A KEGG organism pathway
Organism: Weissella hellenica (Prokaryotes > Bacteria > Bacilli > Weissella)
Derived from the reference map by orthology, which does not show that the pathway is active here.

[Reactions]
* L-Asparagine => L-Aspartate. L-Asparagine + H2O <=> L-Aspartate + Ammonia (R00485, EC 3.5.1.1). Catalysed by L-asparaginase: EFA59_08635.
* Glycine <=> L-Serine. 5,10-Methylenetetrahydrofolate + Glycine + H2O <=> Tetrahydrofolate + L-Serine (R00945, EC 2.1.2.1). Catalysed by glycine hydroxymethyltransferase: EFA59_08190.

This pathway is Cyanoamino acid metabolism - Weissella hellenica.
KEGG pathway whe00460
Class: Metabolism > Metabolism of other amino acids
